L-proline biosynthesis in Mediterraneibacter faecis

Class: Amino-acid biosynthesis. Proteins placed by automatic annotation (unreviewed entries).

Sub-pathway: L-glutamate 5-semialdehyde from L-glutamate
Step 1 of 2: glutamate 5-kinase (EC 2.7.2.11). Genes: proB (GMD21_10820, A0A844KFA0)
  L-glutamate + ATP = L-glutamyl 5-phosphate + ADP [RHEA:14877]
Step 2 of 2: glutamate-5-semialdehyde dehydrogenase (EC 1.2.1.41). Genes: proA (GMD21_06665, A0A844KCX5)
  L-glutamate 5-semialdehyde + phosphate + NADP(+) = L-glutamyl 5-phosphate + NADPH + H(+) [RHEA:19541]

Sub-pathway: L-proline from L-glutamate 5-semialdehyde
Step 1 of 1: pyrroline-5-carboxylate reductase (EC 1.5.1.2). Genes: proC (GMD21_08350, A0A844KFS3)
  L-proline + NAD(+) = (S)-1-pyrroline-5-carboxylate + NADH + 2 H(+) [RHEA:14105]
  L-proline + NADP(+) = (S)-1-pyrroline-5-carboxylate + NADPH + 2 H(+) [RHEA:14109]
